N(7)-methylguanine-tRNA biosynthesis in Streptococcus cuniculi

Class: tRNA modification. Proteins placed by automatic annotation (unreviewed entries).

Member: tRNA (guanine(46)-N(7))-methyltransferase (EC 2.1.1.33). Genes: trmB (BU202_09370, A0A1Q8E5R3)
  guanosine(46) in tRNA + S-adenosyl-L-methionine = N(7)-methylguanosine(46) in tRNA + S-adenosyl-L-homocysteine [RHEA:42708]
